Organism: Mus spicilegus. Proteins placed by automatic annotation (unreviewed entries).

Member: gluconokinase (EC 2.7.1.12). Genes: ENSMSIG00000020108.1 (A0A8C6HLA2)
  D-gluconate + ATP = 6-phospho-D-gluconate + ADP + H(+) [RHEA:19433]

Pathway: D-gluconate degradation (carbohydrate acid metabolism) in Mus spicilegus.
